MapMan bin: Cell cycle organisation > mitosis and meiosis > sister chromatid separation > cohesin loading > adherin-recruiting kinase (CDC7)
Species: Solanum tuberosum
Database: MapMan bin assignment (PLAZA 5.0)
Identifier: 13.3.4.2.2
Parent bin: Cell cycle organisation > mitosis and meiosis > sister chromatid separation > cohesin loading

Genes assigned to this bin (1):
- LOC102594272 (uncharacterized LOC102594272)
